DTDP-L-rhamnose biosynthesis in Succinatimonas hippei YIT 12066

Class: Carbohydrate biosynthesis. Proteins placed by automatic annotation (unreviewed entries).

Member: dTDP-4-dehydrorhamnose 3,5-epimerase (EC 5.1.3.13). Genes: rfbC (HMPREF9444_01715, E8LLU2)
  dTDP-4-dehydro-6-deoxy-alpha-D-glucose = dTDP-4-dehydro-beta-L-rhamnose [RHEA:16969]
Member: dTDP-4-dehydrorhamnose reductase (EC 1.1.1.133). Genes: rfbD (HMPREF9444_01881, E8LM96)
  dTDP-beta-L-rhamnose + NADP(+) = dTDP-4-dehydro-beta-L-rhamnose + NADPH + H(+) [RHEA:21796]
